PpGpp biosynthesis in Geodermatophilus obscurus DSM 43160

Class: Purine metabolism. Proteins placed by automatic annotation (unreviewed entries).

Sub-pathway: ppGpp from GTP
Step 1 of 2: GTP diphosphokinase (EC 2.7.6.5). Genes: Gobs_3171 (D2S9H7)
  GTP + ATP = guanosine 3'-diphosphate 5'-triphosphate + AMP [RHEA:22088]
